Transport, extracellular in Oenococcus oeni PSU 1
Subsystem of EMBL GEMs Oenococcus oeni PSU 1, a genome-scale metabolic model of Oenococcus oeni PSU 1. It holds 37 reactions and 14 genes.
The model file names no subsystems; reactions are grouped by the subsystem or pathway that their identifiers have in BiGG, VMH, KEGG or MetaCyc, so a group may be only a fragment of its pathway.

1. 4 aminobutyrate reversible transport in via proton symport
   4-Aminobutanoate [extracellular space] + H+ [extracellular space] <-> 4-Aminobutanoate [cytosol] + H+ [cytosol]

2. Acetaldehyde reversible transport
   Acetaldehyde [extracellular space] <-> Acetaldehyde [cytosol]
   Genes: none (spontaneous)

3. N-acetylneuraminate proton symport
   N-Acetylneuraminate [extracellular space] + H+ [extracellular space] -> N-Acetylneuraminate [cytosol] + H+ [cytosol]
   Genes: WP_011677396.1

4. L alanine reversible transport via proton symport
   L-Alanine [extracellular space] + H+ [extracellular space] <-> L-Alanine [cytosol] + H+ [cytosol]
   Genes: WP_002822191.1

5. L arganine reversible transport via proton symport
   L-Arginine [extracellular space] + H+ [extracellular space] -> L-Arginine [cytosol] + H+ [cytosol]
   Genes: WP_011677638.1

6. Butyrate transport via proton symport, reversible
   Butyrate (n-C4:0) [extracellular space] + H+ [extracellular space] <-> Butyrate (n-C4:0) [cytosol] + H+ [cytosol]

7. Choline transport via proton symport
   Choline [extracellular space] + H+ [extracellular space] <-> Choline [cytosol] + H+ [cytosol]

8. CO2 transporter via diffusion
   CO2 [extracellular space] <-> CO2 [cytosol]
   Genes: none (spontaneous)

9. Cytidine transport in via sodium symport
   Cytidine [extracellular space] + Sodium [extracellular space] -> Cytidine [cytosol] + Sodium [cytosol]
   Genes: J3U91_RS06250

10. M-diaminopimelic acid ABC transport
   ATP [cytosol] + H2O [cytosol] + Meso-2,6-Diaminoheptanedioate [extracellular space] -> Meso-2,6-Diaminoheptanedioate [cytosol] + ADP [cytosol] + H+ [cytosol] + Phosphate [cytosol]

11. Deoxycytidine transport in via proton symport
   Deoxycytidine [extracellular space] + H+ [extracellular space] -> Deoxycytidine [cytosol] + H+ [cytosol]
   Genes: J3U91_RS06250

12. Deoxyribose transport via ABC system
   ATP [cytosol] + H2O [cytosol] + Deoxyribose [extracellular space] -> ADP [cytosol] + H+ [cytosol] + Phosphate [cytosol] + Deoxyribose [cytosol]

13. Ethanolamine transport via diffusion  extracellular
   Ethanolamine [extracellular space] <-> Ethanolamine [cytosol]

14. D-glucose transport in via proton symport
   D-Glucose [extracellular space] + H+ [extracellular space] -> D-Glucose [cytosol] + H+ [cytosol]
   Genes: J3U91_RS05980

15. Glycerol transport via channel
   Glycerol [cytosol] <-> Glycerol [extracellular space]
   Genes: WP_011677434.1

16. Glycine reversible transport via proton symport
   Glycine [extracellular space] + H+ [extracellular space] <-> Glycine [cytosol] + H+ [cytosol]
   Genes: WP_002822191.1

17. Guanine reversible transport via proton symport
   Guanine [extracellular space] + H+ [extracellular space] -> Guanine [cytosol] + H+ [cytosol]
   Genes: WP_002817343.1 or WP_002823246.1

18. H2O transport via diffusion
   H2O [extracellular space] <-> H2O [cytosol]
   Genes: none (spontaneous)

19. H2St
   Hydrogen sulfide [extracellular space] <-> Hydrogen sulfide [cytosol]
   Genes: none (spontaneous)

20. Hypoxanthine reversible transport via proton symport
   H+ [extracellular space] + Hypoxanthine [extracellular space] -> H+ [cytosol] + Hypoxanthine [cytosol]
   Genes: WP_002817343.1 or WP_002823246.1

21. Lactose transport via proton symport
   H+ [extracellular space] + Lactose [extracellular space] <-> H+ [cytosol] + Lactose [cytosol]

22. Melibiose transport in via symport
   H+ [extracellular space] + Melibiose [extracellular space] -> H+ [cytosol] + Melibiose [cytosol]
   Genes: J3U91_RS01395

23. Sodium proton antiporter  HNA is 11
   Sodium [cytosol] + H+ [extracellular space] -> H+ [cytosol] + Sodium [extracellular space]
   Genes: J3U91_RS08585

24. Nicotinamide acid uptake
   Nicotinamide [extracellular space] -> Nicotinamide [cytosol]

25. Ammonia reversible transport
   Ammonium [extracellular space] <-> Ammonium [cytosol]
   Genes: J3U91_RS08695 (can also be spontaneous)

26. O2 transport  diffusion
   O2 [extracellular space] <-> O2 [cytosol]
   Genes: none (spontaneous)

27. Pantothenate reversible transport via proton symport
   H+ [extracellular space] + (R)-Pantothenate [extracellular space] <-> H+ [cytosol] + (R)-Pantothenate [cytosol]

28. Putrescine/ornithine antiporter
   Ornithine [cytosol] + Putrescine [extracellular space] <-> Putrescine [cytosol] + Ornithine [extracellular space]
   Genes: WP_011677727.1

29. Pyridoxine transport via diffusion
   Pyridoxine [extracellular space] <-> Pyridoxine [cytosol]

30. Spermidine transport out via proton antiport
   Spermidine [cytosol] + H+ [extracellular space] -> H+ [cytosol] + Spermidine [extracellular space]
   Genes: WP_011677798.1

31. Succinate transport via proton symport
   H+ [extracellular space] + Succinate [extracellular space] <-> H+ [cytosol] + Succinate [cytosol]

32. Thymidine transport in via sodium symport
   Sodium [extracellular space] + Thymidine [extracellular space] -> Sodium [cytosol] + Thymidine [cytosol]
   Genes: J3U91_RS06250

33. Thiamine transport in via proton symport
   H+ [extracellular space] + Thiamin [extracellular space] -> H+ [cytosol] + Thiamin [cytosol]

34. Uridine transport in via proton symport
   H+ [extracellular space] + Uridine [extracellular space] -> H+ [cytosol] + Uridine [cytosol]
   Genes: J3U91_RS06250

35. Uridine transport in via sodium symport
   Sodium [extracellular space] + Uridine [extracellular space] -> Sodium [cytosol] + Uridine [cytosol]
   Genes: J3U91_RS06250

36. Xanthine reversible transport
   Xanthine [extracellular space] <-> Xanthine [cytosol]
   Genes: J3U91_RS02540

37. Xanthosine transport in via proton symport
   H+ [extracellular space] + Xanthosine [extracellular space] <-> H+ [cytosol] + Xanthosine [cytosol]

Genes: WP_011677396.1, WP_002822191.1, WP_011677638.1, J3U91_RS06250, J3U91_RS05980, WP_011677434.1, WP_002817343.1, WP_002823246.1, J3U91_RS01395, J3U91_RS08585, J3U91_RS08695, WP_011677727.1, WP_011677798.1, J3U91_RS02540